AGORA2 Clostridium cocleatum ATCC 29902: Vitamin B12 metabolism
Organism: Clostridium cocleatum ATCC 29902
7 reactions and 1 gene.

- ATP + Cobinamide + H+ <=> Adenosyl cobinamide + triphosphate(5-) in the cytosol. Cobinamide adenyltransferase (EC 2.5.1.17), encoded by BMW96_RS12505.
- Adenosyl cobinamide + ATP => Adenosyl cobinamide phosphate + ADP + H+ in the cytosol. Adenosyl cobinamide kinase (EC 2.7.1.156), no gene assigned.
- Adenosyl cobinamide phosphate + GTP + H+ => Adenosine-GDP-cobinamide + Diphosphate in the cytosol. Adenosyl cobinamide phosphate guanyltransferase (EC 2.7.1.156), no gene assigned.
- Adenosine-GDP-cobinamide + N1-(alpha-D-ribosyl)-5,6-dimethylbenzimidazole => Adenosylcobalamin + GMP + H+ in the cytosol. Adenosylcobalamin 5-phosphate synthase (EC 3.1.3.73), no gene assigned.
- 2 S-Adenosyl-L-methionine + Coproporphyrinogen III => 2 CO2 + 2 5-Deoxyadenosine + 2 L-methionine + Protoporphyrinogen IX in the cytosol. Oxygen Independent coproporphyrinogen-III oxidase (EC 1.3.99.22), no gene assigned.
- ATP + Cob(I)yrinate a,c diamide + H+ => Adenosyl cobyrinate diamide + triphosphate(5-) in the cytosol. cob(I)yrinic acid a,c-diamide adenosyltransferase (EC 2.5.1.17), encoded by BMW96_RS12505.
- N1-(5-Phospho-alpha-D-ribosyl)-5,6-dimethylbenzimidazole + H2O => phosphate + N1-(alpha-D-ribosyl)-5,6-dimethylbenzimidazole in the cytosol. alpha-ribazole 5-phosphate phosphatase (EC 3.1.3.-), no gene assigned.